Pathway: Lysine biosynthesis - Pseudarthrobacter sp. NIBRBAC000502771
KEGG pathway psni00300
Organism: Pseudarthrobacter sp. NIBRBAC000502771 (Prokaryotes > Bacteria > Actinomycetota > Pseudarthrobacter)
The steps and any description are KEGG's general ones. This genome's genes are matched to them by orthology.
Class: Metabolism > Amino acid metabolism

[Lysine biosynthesis, succinyl-DAP pathway, aspartate => lysine (module M00016, complete in this genome)]
1. L-Aspartate => 4-Phospho-L-aspartate. ATP + L-Aspartate <=> ADP + 4-Phospho-L-aspartate (R00480, EC 2.7.2.4). Catalysed by aspartate kinase: NIBR502771_01940.
2. 4-Phospho-L-aspartate => L-Aspartate 4-semialdehyde. L-Aspartate 4-semialdehyde + Orthophosphate + NADP+ <=> 4-Phospho-L-aspartate + NADPH + H+ (R02291, EC 1.2.1.11). Catalysed by aspartate-semialdehyde dehydrogenase: asd (NIBR502771_10620).
3. L-Aspartate 4-semialdehyde => (2S,4S)-4-Hydroxy-2,3,4,5-tetrahydrodipicolinate. L-Aspartate 4-semialdehyde + Pyruvate <=> (2S,4S)-4-Hydroxy-2,3,4,5-tetrahydrodipicolinate + H2O (R10147, EC 4.3.3.7). Catalysed by 4-hydroxy-tetrahydrodipicolinate synthase: NIBR502771_07710, dapA (NIBR502771_18405).
4. (2S,4S)-4-Hydroxy-2,3,4,5-tetrahydrodipicolinate => 2,3,4,5-Tetrahydrodipicolinate. 2,3,4,5-Tetrahydrodipicolinate + NAD+ + H2O <=> (2S,4S)-4-Hydroxy-2,3,4,5-tetrahydrodipicolinate + NADH + H+ (R04198, EC 1.17.1.8). Catalysed by 4-hydroxy-tetrahydrodipicolinate reductase: NIBR502771_18430. Alternatively: 2,3,4,5-Tetrahydrodipicolinate + NADP+ + H2O <=> (2S,4S)-4-Hydroxy-2,3,4,5-tetrahydrodipicolinate + NADPH + H+ (R04199, EC 1.17.1.8). Catalysed by 4-hydroxy-tetrahydrodipicolinate reductase: NIBR502771_18430.
5. 2,3,4,5-Tetrahydrodipicolinate => N-Succinyl-2-L-amino-6-oxoheptanedioate. Succinyl-CoA + 2,3,4,5-Tetrahydrodipicolinate + H2O <=> CoA + N-Succinyl-2-L-amino-6-oxoheptanedioate (R04365, EC 2.3.1.117). Catalysed by 2,3,4,5-tetrahydropyridine-2,6-dicarboxylate N-succinyltransferase: dapD (NIBR502771_11615).
6. N-Succinyl-2-L-amino-6-oxoheptanedioate <=> N-Succinyl-LL-2,6-diaminoheptanedioate. N-Succinyl-LL-2,6-diaminoheptanedioate + 2-Oxoglutarate <=> N-Succinyl-2-L-amino-6-oxoheptanedioate + L-Glutamate (R04475, EC 2.6.1.17). Catalysed by acetylornithine/N-succinyldiaminopimelate aminotransferase: NIBR502771_18185; N-succinyldiaminopimelate aminotransferase: NIBR502771_13135.
7. N-Succinyl-LL-2,6-diaminoheptanedioate => LL-2,6-Diaminoheptanedioate. N-Succinyl-LL-2,6-diaminoheptanedioate + H2O <=> Succinate + LL-2,6-Diaminoheptanedioate (R02734, EC 3.5.1.18). Catalysed by succinyl-diaminopimelate desuccinylase: NIBR502771_11620.
8. LL-2,6-Diaminoheptanedioate <=> meso-2,6-Diaminoheptanedioate (R02735, EC 5.1.1.7). Catalysed by diaminopimelate epimerase: NIBR502771_18345.
9. meso-2,6-Diaminoheptanedioate => L-Lysine. meso-2,6-Diaminoheptanedioate <=> L-Lysine + CO2 (R00451, EC 4.1.1.20). Catalysed by diaminopimelate decarboxylase: lysA (NIBR502771_12545).

[Further reactions]
  2-Oxoadipate <=> L-2-Aminoadipate. L-2-Aminoadipate + 2-Oxoglutarate <=> 2-Oxoadipate + L-Glutamate (R01939, EC 2.6.1.39). Catalysed by 2-aminoadipate transaminase: NIBR502771_05995.
  meso-2,6-Diaminoheptanedioate => UDP-N-acetylmuramoyl-L-alanyl-gamma-D-glutamyl-meso-2,6-diaminopimelate. ATP + UDP-N-acetylmuramoyl-L-alanyl-D-glutamate + meso-2,6-Diaminoheptanedioate <=> ADP + Orthophosphate + UDP-N-acetylmuramoyl-L-alanyl-gamma-D-glutamyl-meso-2,6-diaminopimelate (R02788, EC 6.3.2.13). Catalysed by UDP-N-acetylmuramoyl-L-alanyl-D-glutamate--2,6-diaminopimelate ligase: NIBR502771_17705.
  UDP-N-acetylmuramoyl-L-alanyl-gamma-D-glutamyl-meso-2,6-diaminopimelate => UDP-N-acetylmuramoyl-L-alanyl-D-glutamyl-6-carboxy-L-lysyl-D-alanyl-D-alanine. ATP + UDP-N-acetylmuramoyl-L-alanyl-gamma-D-glutamyl-meso-2,6-diaminopimelate + D-Alanyl-D-alanine <=> ADP + Orthophosphate + UDP-N-acetylmuramoyl-L-alanyl-D-glutamyl-6-carboxy-L-lysyl-D-alanyl-D-alanine (R04617, EC 6.3.2.10). Catalysed by UDP-N-acetylmuramoyl-tripeptide--D-alanyl-D-alanine ligase: NIBR502771_17700.
  L-Homoserine <=> L-Aspartate 4-semialdehyde. L-Homoserine + NAD+ <=> L-Aspartate 4-semialdehyde + NADH + H+ (R01773, EC 1.1.1.3). Catalysed by homoserine dehydrogenase: NIBR502771_04600, NIBR502771_12550.
  L-Homoserine <=> L-Aspartate 4-semialdehyde. L-Homoserine + NADP+ <=> L-Aspartate 4-semialdehyde + NADPH + H+ (R01775, EC 1.1.1.3). Catalysed by homoserine dehydrogenase: NIBR502771_04600, NIBR502771_12550.

[Modules complete in this genome]
  Lysine biosynthesis, succinyl-DAP pathway, aspartate => lysine (M00016)
